# Carbohydrate metabolism > gluconeogenesis > pyruvate orthophosphate dikinase activity > regulatory pyruvate orthophosphate dikinase kinase

Organism: Cucumis sativus
Source: MapMan bin assignment (MapMan store resource 536)

Genes assigned to this bin (1):
- csav3_1g011070

Identifier: 3.10.2.2
Parent bin: Carbohydrate metabolism > gluconeogenesis > pyruvate orthophosphate dikinase activity
